# Vesicle trafficking > regulation of membrane tethering and fusion > RAB-GTPase membrane association > RAB-GTPase geranylgeranyltransferase (RGT) complex > alpha subunit

Organism: Arabidopsis thaliana
Source: MapMan bin assignment (Mercator4 X4, Ensembl Plants 39)

Genes assigned to this bin (2):
- RGTA1 (RAB geranylgeranyl transferase alpha subunit 1)
- RGTA2 (RAB geranylgeranyl transferase alpha subunit 2)

Identifier: 22.9.4.1.1
Parent bin: Vesicle trafficking > regulation of membrane tethering and fusion > RAB-GTPase membrane association > RAB-GTPase geranylgeranyltransferase (RGT) complex
